Agmatine biosynthesis in Lupinus albus

Class: Amine and polyamine biosynthesis. Proteins placed by automatic annotation (unreviewed entries).

Sub-pathway: agmatine from L-arginine
Step 1 of 1: arginine decarboxylase (EC 4.1.1.19). Genes: Lalb_Chr03g0025331 (A0A6A4QR19), Lalb_Chr19g0138971 (A0A6A5NQ84), Lalb_Chr01g0002141 (A0A6A5PN50)
  L-arginine + H(+) = agmatine + CO2 [RHEA:17641]
